Folate Metabolism in Treponema bryantii NK4A124
Subsystem of EMBL GEMs Treponema bryantii NK4A124, a genome-scale metabolic model of Treponema bryantii NK4A124. It holds 11 reactions and 5 genes.
The model file names no subsystems; reactions are grouped by the subsystem or pathway that their identifiers have in BiGG, VMH, KEGG or MetaCyc, so a group may be only a fragment of its pathway.

1. Formimidoyltransferase cyclodeaminase reversible, EC 4.3.1.4
   2 H+ + 5forthf c => 5,10-Methenyltetrahydrofolate + Ammonium  (cytosol)

2. Methenyltetrahydrofolate cyclohydrolase, EC 3.5.4.9
   H2O + 5,10-Methenyltetrahydrofolate <=> 10-Formyltetrahydrofolate + H+  (cytosol)
   Genes: WP_022931649.1 or WP_022932000.1

3. Methylenetetrahydrofolate dehydrogenase (NADP), EC 1.5.1.5
   5,10-Methylenetetrahydrofolate + Nicotinamide adenine dinucleotide phosphate <=> 5,10-Methenyltetrahydrofolate + Nicotinamide adenine dinucleotide phosphate - reduced  (cytosol)
   Genes: WP_022932000.1

4. Glycolaldehyde dehydrogenase, EC 1.2.1.21
   Glycolaldehyde + H2O + Nicotinamide adenine dinucleotide => Glycolate + 2 H+ + Nicotinamide adenine dinucleotide - reduced  (cytosol)

5. Formimidoyltransferase cyclodeaminase, EC 4.3.1.4
   L-Glutamate + 5forthf c <=> H+ + 5,6,7,8-Tetrahydrofolate + N-Formimidoyl-L-glutamate  (cytosol)

6. Formate-tetrahydrofolate ligase, EC 6.3.4.3
   ATP + Formate + 5,6,7,8-Tetrahydrofolate => 10-Formyltetrahydrofolate + ADP + Phosphate  (cytosol)
   Genes: WP_022931649.1

7. 5,10-methylenetetrahydrofolate reductase (NADH), EC 1.5.1.20
   2 H+ + 5,10-Methylenetetrahydrofolate + Nicotinamide adenine dinucleotide - reduced => 5-Methyltetrahydrofolate + Nicotinamide adenine dinucleotide  (cytosol)
   Genes: WP_022932876.1 or WP_022933082.1

8. 5,10-methylenetetrahydrofolate reductase (NADH), EC 1.5.1.20
   H+ + 5,10-Methylenetetrahydrofolate + Nicotinamide adenine dinucleotide - reduced => 5-Methyltetrahydrofolate + Nicotinamide adenine dinucleotide  (cytosol)
   Genes: WP_022933082.1

9. 5 10 methylenetetrahydrofolatereductase  NADPH, EC 1.5.1.20
   2 H+ + 5,10-Methylenetetrahydrofolate + Nicotinamide adenine dinucleotide phosphate - reduced => 5-Methyltetrahydrofolate + Nicotinamide adenine dinucleotide phosphate  (cytosol)
   Genes: WP_022933082.1

10. Dihydrofolate reductase
   7,8-Dihydrofolate + Nicotinamide adenine dinucleotide phosphate <=> Nicotinamide adenine dinucleotide phosphate - reduced + Folate  (cytosol)
   Genes: WP_022932446.1

11. Folate reductase, EC 1.5.1.3
   Nicotinamide adenine dinucleotide phosphate - reduced + Folate => 7,8-Dihydrofolate + Nicotinamide adenine dinucleotide phosphate  (cytosol)
   Genes: WP_022932446.1